Pathway: Amino sugar and nucleotide sugar metabolism - Neisseria gonorrhoeae NCCP11945
KEGG pathway ngk00520
Organism: Neisseria gonorrhoeae NCCP11945 (Prokaryotes > Bacteria > Betaproteobacteria > Neisseria)
Projected from a reference pathway through KEGG orthologs, so not all of it need apply to this organism.
Class: Metabolism > Glycan biosynthesis and metabolism

[UDP-MurNAc biosynthesis, Fru-6P => UDP-MurNAc (module M00995, complete in this genome)]
(1) D-Fructose 6-phosphate => D-Glucosamine 6-phosphate. L-Glutamine + D-Fructose 6-phosphate <=> L-Glutamate + D-Glucosamine 6-phosphate (R00768, EC 2.6.1.16). Catalysed by glutamine---fructose-6-phosphate transaminase (isomerizing): NGK_2188.
(2) D-Glucosamine 6-phosphate <=> alpha-D-Glucosamine 1-phosphate. alpha-D-Glucosamine 1-phosphate <=> D-Glucosamine 6-phosphate (R02060, EC 5.4.2.10). Catalysed by phosphoglucosamine mutase: NGK_1567.
(3) alpha-D-Glucosamine 1-phosphate => N-Acetyl-alpha-D-glucosamine 1-phosphate. Acetyl-CoA + alpha-D-Glucosamine 1-phosphate <=> CoA + N-Acetyl-alpha-D-glucosamine 1-phosphate (R05332, EC 2.3.1.157). Catalysed by bifunctional UDP-N-acetylglucosamine pyrophosphorylase / glucosamine-1-phosphate N-acetyltransferase: NGK_2178.
(4) N-Acetyl-alpha-D-glucosamine 1-phosphate => UDP-N-acetyl-alpha-D-glucosamine. UTP + N-Acetyl-alpha-D-glucosamine 1-phosphate <=> Diphosphate + UDP-N-acetyl-alpha-D-glucosamine (R00416, EC 2.7.7.23). Catalysed by bifunctional UDP-N-acetylglucosamine pyrophosphorylase / glucosamine-1-phosphate N-acetyltransferase: NGK_2178.
(5) UDP-N-acetyl-alpha-D-glucosamine => UDP-N-acetyl-3-(1-carboxyvinyl)-D-glucosamine. Phosphoenolpyruvate + UDP-N-acetyl-alpha-D-glucosamine <=> UDP-N-acetyl-3-(1-carboxyvinyl)-D-glucosamine + Orthophosphate (R00660, EC 2.5.1.7). Catalysed by UDP-N-acetylglucosamine 1-carboxyvinyltransferase: NGK_2335.
(6) UDP-N-acetyl-3-(1-carboxyvinyl)-D-glucosamine => UDP-N-acetylmuramate. UDP-N-acetylmuramate + NAD+ <=> UDP-N-acetyl-3-(1-carboxyvinyl)-D-glucosamine + NADH + H+ (R03191, EC 1.3.1.98). Catalysed by UDP-N-acetylmuramate dehydrogenase: NGK_0554. Alternatively: UDP-N-acetylmuramate + NADP+ <=> UDP-N-acetyl-3-(1-carboxyvinyl)-D-glucosamine + NADPH + H+ (R03192, EC 1.3.1.98). Catalysed by UDP-N-acetylmuramate dehydrogenase: NGK_0554.

[UDP-MurNAc biosynthesis, anhMurNAc => UDP-MurNAc (module M00996, complete in this genome)]
(1) 1,6-Anhydro-N-acetyl-beta-muramate => N-Acetylmuramic acid 6-phosphate. ATP + 1,6-Anhydro-N-acetyl-beta-muramate + H2O <=> ADP + N-Acetylmuramic acid 6-phosphate (R12755, EC 2.7.1.170). Catalysed by anhydro-N-acetylmuramic acid kinase: NGK_1884.
(2) N-Acetylmuramic acid 6-phosphate => N-Acetylmuramate. N-Acetylmuramic acid 6-phosphate + H2O <=> N-Acetylmuramate + Orthophosphate (R11785, EC 3.1.3.105). Catalysed by N-acetyl-D-muramate 6-phosphate phosphatase: NGK_0334.
(3) N-Acetylmuramate => N-Acetylmuramic acid alpha-1-phosphate. N-Acetylmuramate + ATP <=> N-Acetylmuramic acid alpha-1-phosphate + ADP (R11024, EC 2.7.1.221). Catalysed by N-acetylmuramate 1-kinase: NGK_2115.
(4) N-Acetylmuramic acid alpha-1-phosphate => UDP-N-acetylmuramate. N-Acetylmuramic acid alpha-1-phosphate + UTP <=> UDP-N-acetylmuramate + Diphosphate (R11025, EC 2.7.7.99). Catalysed by N-acetyl-alpha-D-muramate 1-phosphate uridylyltransferase: NGK_0084.

[UDP-Glc biosynthesis, Glc => UDP-Glc (module M00549, complete in this genome)]
(1) alpha-D-Glucose => alpha-D-Glucose 6-phosphate. ATP + alpha-D-Glucose <=> ADP + alpha-D-Glucose 6-phosphate (R01786, EC 2.7.1.2). Catalysed by glucokinase: NGK_1172.
(2) alpha-D-Glucose 6-phosphate <=> D-Glucose 1-phosphate. D-Glucose 1-phosphate <=> alpha-D-Glucose 6-phosphate (R00959, EC 5.4.2.2). Catalysed by phosphomannomutase / phosphoglucomutase: NGK_0533.
(3) D-Glucose 1-phosphate <=> UDP-glucose. UTP + D-Glucose 1-phosphate <=> Diphosphate + UDP-glucose (R00289, EC 2.7.7.9). Catalysed by UTP--glucose-1-phosphate uridylyltransferase: NGK_0355.

[Further reactions]
  D-Mannose 6-phosphate <=> D-Mannose 1-phosphate (R01818, EC 5.4.2.8). Catalysed by phosphomannomutase / phosphoglucomutase: NGK_0533.
  UDP-glucose <=> UDP-alpha-D-galactose (R00291, EC 5.1.3.2). Catalysed by UDP-glucose 4-epimerase: NGK_2363.
  N-Acetyl-D-glucosamine => N-Acetyl-alpha-D-glucosamine 1-phosphate. N-Acetyl-D-glucosamine + ATP <=> N-Acetyl-alpha-D-glucosamine 1-phosphate + ADP (R08968, EC 2.7.1.162, 2.7.1.-). Catalysed by N-acetylmuramate 1-kinase: NGK_2115.
  Chitobiose => N-Acetyl-D-glucosamine. Chitobiose + H2O <=> 2 N-Acetyl-D-glucosamine (R00022, EC 3.2.1.52). Catalysed by beta-N-acetylhexosaminidase: NGK_0181.
  alpha-D-Glucose 6-phosphate <=> beta-D-Fructose 6-phosphate (R02740, EC 5.3.1.9). Catalysed by glucose-6-phosphate isomerase: NGK_2055, NGK_1169.
  alpha-D-Glucose 6-phosphate <=> D-Fructose 6-phosphate (R13199, EC 5.3.1.9). Catalysed by glucose-6-phosphate isomerase: NGK_2055, NGK_1169.
  D-Mannose => D-Mannose 6-phosphate. Protein N(pi)-phospho-L-histidine + D-Mannose <=> Protein histidine + D-Mannose 6-phosphate (R02630, EC 2.7.1.191). Catalysed by mannose PTS system EIIA component: NGK_2200.

[Other genes on the map]
  NGK_1248: putative iron/sulphur-binding oxidoreductase [K00523; EC 1.17.1.1]

[Modules complete in this genome]
  UDP-Glc biosynthesis, Glc => UDP-Glc (M00549)
  UDP-GlcNAc biosynthesis, prokaryotes, Fru-6P => UDP-GlcNAc (M00909)
  UDP-MurNAc biosynthesis, Fru-6P => UDP-MurNAc (M00995)
  UDP-MurNAc biosynthesis, anhMurNAc => UDP-MurNAc (M00996)
